Protein homeostasis > autophagy > initiation complex > accessory component ATG101
Secale cereale, MapMan bin assignment (PLAZA 5.0)

Identifier: 19.3.1.4
Parent bin: Protein homeostasis > autophagy > initiation complex

Genes assigned to this bin (2):
- GWHGASIY011525
- GWHGASIY043738
